glyoxylate cycle

Organism: Escherichia coli Nissle 1917
Source: ECOL316435-WGSCyc 22.0 (computationally predicted pathway/genome database)

Reactions in order:
1. oxaloacetate + acetyl-CoA + H2O => H+ + citrate + coenzyme A (EC 2.3.3.1; CITSYN-RXN)
   enzyme: Citrate synthase (si), encoded by GNBM-1797
   follows step 6
2. citrate => cis-aconitate + H2O (EC 4.2.1.3; ACONITATEDEHYDR-RXN)
   enzyme: aconitate hydratase, encoded by GNBM-2557
   enzyme: Aconitate hydratase 2, encoded by GNBM-3740
3. cis-aconitate + H2O => D-threo-isocitrate (EC 4.2.1.3; ACONITATEHYDR-RXN)
   enzyme: Aconitate hydratase 2, encoded by GNBM-3740
   enzyme: aconitate hydratase, encoded by GNBM-2557
4. D-threo-isocitrate => glyoxylate + succinate (EC 4.1.3.1; ISOCIT-CLEAV-RXN)
   enzyme: Isocitrate lyase, encoded by GNBM-3855
5. acetyl-CoA + H2O + glyoxylate => H+ + (S)-malate + coenzyme A (EC 2.3.3.9; MALSYN-RXN)
   enzyme: Malate synthase G, encoded by GNBM-1163
   enzyme: Malate synthase, encoded by GNBM-3856
6. (S)-malate + NAD+ <=> H+ + oxaloacetate + NADH (EC 1.1.1.37; MALATE-DEH-RXN)
   enzyme: Malate dehydrogenase, encoded by GNBM-3794, GNBM-1434, GNBM-1882, GNBM-1213

Genes (10): GNBM-1797, GNBM-2557, GNBM-3740, GNBM-3855, GNBM-1163, GNBM-3856, GNBM-3794, GNBM-1434, GNBM-1882, GNBM-1213

Identifier: GLYOXYLATE-BYPASS
Synonyms: glyoxylate bypass; glyoxylate shunt
Pathway class: Generation of Precursor Metabolites and Energy
Part of: superpathway of glyoxylate bypass and TCA
Linked pathways: acetyl-CoA -> pyruvate decarboxylation to acetyl CoA
Evidence: computational
